1-deoxy-D-xylulose 5-phosphate biosynthesis in Peteryoungia ipomoeae

Class: Metabolic intermediate biosynthesis. Proteins placed by automatic annotation (unreviewed entries).

Sub-pathway: 1-deoxy-D-xylulose 5-phosphate from D-glyceraldehyde 3-phosphate and pyruvate
Step 1 of 1: 1-deoxy-D-xylulose-5-phosphate synthase (EC 2.2.1.7). Genes: dxs (FAA97_07430, A0A4S8P370), dxs (FAA97_11185, A0A4V4HMR5)
  D-glyceraldehyde 3-phosphate + pyruvate + H(+) = 1-deoxy-D-xylulose 5-phosphate + CO2 [RHEA:12605]
